D-mannose degradation

Organism: Musa balbisiana
Source: MbalbisianaCyc enzyme list, placed on PMN pathways by enzyme name (computationally predicted pathway/genome database)

Steps:
1. an [HPr protein]-Nπ-phospho-L-histidine [in] + D-mannopyranose [out] => D-mannopyranose 6-phosphate [in] + an [HPr]-L-histidine [in] (EC 2.7.1.191; TRANS-RXN-165; location: inner membrane (sensu Gram-negative Bacteria))
   no enzyme is linked to this step in the database
2. D-mannopyranose 6-phosphate <=> β-D-fructofuranose 6-phosphate (EC 5.3.1.8; MANNPISOM-RXN)
   enzyme: mannose-6-phosphate isomerase, encoded by ITC1587_BCHR11_G33054, ITC1587_BCHR1_G01851

Genes (2): ITC1587_BCHR11_G33054, ITC1587_BCHR1_G01851

Identifier: MANNCAT-PWY
Pathway class: D-Mannose-Degradation
Linked pathways: β-D-fructofuranose 6-phosphate -> glycolysis II (from fructose 6-phosphate)
Evidence in the reference record: experimental

Summary (from the reference record of this pathway):
Note: The existence of this pathway has been computationally predicted in more than one plant species. The set of predicted target species can be identified by clicking on the computer icon in the upper right corner of the pathway page and reading the CURATOR11 references. Preliminary reviews by PMN curators, based on various criteria, indicate that the pathway might be relevant in the predicted target species. Nevertheless, experimental evidence to support the existence of this pathway in these species was not found through a literature scan. General Information: There is no convincing evidence for the occurence of free mannose in plants other than during the breakdown of reserve mannans of seeds and the storage mannans of certain vegetative organs. Release of free mannose from storage polymers requires the cooperative activity of α-glycosidases, β-mannanases and β-mannosidases (for review, see ). Nevertheless, D-mannose is a common constituent of carbohydrates and glycoproteins in the cell wall. Following a study of two hexokinases (HKs) in spinach (hexokinases I and II), which were shown to have very low apparent Km values for mannose and high mannokinase activity, it was postulated that those enzymes might contribute to an apparent lack of free mannose in green leaves. In general, mannose is transported into the cell and phosphorylated by HK with an efficiency comparable to glucose. However, the metabolism of α-D-mannose 6-phosphate by either hexose phosphate isomerase (as depicted in this pathway; EC 5.3.1.8) or hexose-6-phosphate dehydrogenase is inefficient (for review, see [PMID 7827498]).
